UMP biosynthesis via de novo pathway in Mucilaginibacter paludis DSM 18603

Class: Pyrimidine metabolism. Proteins placed by automatic annotation (unreviewed entries).

Sub-pathway: (S)-dihydroorotate from bicarbonate
Step 1 of 3: carbamoyl-phosphate synthase (glutamine-hydrolyzing) (EC 6.3.5.5); glutaminase (EC 3.5.1.2). Genes: carA (Mucpa_2544, H1XZL5)
  hydrogencarbonate + L-glutamine + 2 ATP + H2O = carbamoyl phosphate + L-glutamate + 2 ADP + phosphate + 2 H(+) [RHEA:18633]
  L-glutamine + H2O = L-glutamate + NH4(+) [RHEA:15889]
Step 2 of 3: aspartate carbamoyltransferase (EC 2.1.3.2). Genes: pyrB (Mucpa_1461, H1XZD1)
  carbamoyl phosphate + L-aspartate = N-carbamoyl-L-aspartate + phosphate + H(+) [RHEA:20013]

Sub-pathway: orotate from (S)-dihydroorotate (quinone route)
Step 1 of 1: dihydroorotate dehydrogenase (quinone) (EC 1.3.5.2). Genes: pyrD (Mucpa_4511, H1Y558)
  (S)-dihydroorotate + a quinone = orotate + a quinol [RHEA:30187]

Sub-pathway: UMP from orotate
Step 1 of 2: orotate phosphoribosyltransferase (EC 2.4.2.10). Genes: pyrE (Mucpa_6281, H1Y3S5)
  orotidine 5'-phosphate + diphosphate = orotate + 5-phospho-alpha-D-ribose 1-diphosphate [RHEA:10380]
Step 2 of 2: orotidine-5'-phosphate decarboxylase (EC 4.1.1.23). Genes: Mucpa_1010 (H1YE06)
  orotidine 5'-phosphate + H(+) = UMP + CO2 [RHEA:11596]
